# Glutathione metabolism - Pseudomonas izuensis
KEGG pathway piz00480
Organism: Pseudomonas izuensis (Prokaryotes > Bacteria > other Gammaproteobacteria > Pseudomonas)
The steps and any description are KEGG's general ones. This genome's genes are matched to them by orthology.
Class: Metabolism > Metabolism of other amino acids

Glutathione biosynthesis, glutamate => glutathione (module M00118, complete in this genome):
1) L-Glutamate => gamma-L-Glutamyl-L-cysteine. ATP + L-Glutamate + L-Cysteine <=> ADP + Orthophosphate + gamma-L-Glutamyl-L-cysteine (R00894, EC 6.3.2.2). Catalysed by glutamate---cysteine ligase: LAB08_R02260.
2) gamma-L-Glutamyl-L-cysteine => Glutathione. ATP + gamma-L-Glutamyl-L-cysteine + Glycine <=> ADP + Orthophosphate + Glutathione (R00497, EC 6.3.2.3). Catalysed by glutathione synthase: gshB (LAB08_R57000).

Further reactions:
5-Oxoproline => L-Glutamate. ATP + 5-Oxoproline + 2 H2O <=> ADP + Orthophosphate + L-Glutamate (R00251, EC 3.5.2.9). Catalysed by 5-oxoprolinase (ATP-hydrolysing) subunit A: LAB08_R13190; 5-oxoprolinase (ATP-hydrolysing) subunit B: pxpB (LAB08_R13200); 5-oxoprolinase (ATP-hydrolysing) subunit C: LAB08_R13210.
NADPH + Glutathione disulfide => NADP+ + Glutathione. 2 Glutathione + NADP+ <=> Glutathione disulfide + NADPH + H+ (R00115, EC 1.8.1.7). Catalysed by glutathione reductase (NADPH): gorA (LAB08_R26640).
Glutathione => Glutathione disulfide. Hydrogen peroxide + 2 Glutathione <=> Glutathione disulfide + 2 H2O (R00274, EC 1.11.1.9). Catalysed by glutathione peroxidase: LAB08_R08060, LAB08_R43300, LAB08_R44740.
Glutathione => Cys-Gly + L-Glutamate. Glutathione + H2O <=> Cys-Gly + L-Glutamate (R00494, EC 3.4.19.13). Catalysed by gamma-glutamyltranspeptidase / glutathione hydrolase: ggt (LAB08_R51620), ggt (LAB08_R39030).
Cys-Gly => Glycine + L-Cysteine. Cys-Gly + H2O <=> L-Cysteine + Glycine (R00899, EC 3.4.11.1, 3.4.11.2). Catalysed by leucyl aminopeptidase: LAB08_R09450; aminopeptidase N: pepN (LAB08_R31700).
Glutathione + L-Amino acid => (5-L-Glutamyl)-L-amino acid + Cys-Gly. Glutathione + L-Amino acid <=> Cys-Gly + (5-L-Glutamyl)-L-amino acid (R01262, EC 2.3.2.2). Catalysed by gamma-glutamyltranspeptidase / glutathione hydrolase: ggt.
RX + Glutathione => R-S-Glutathione. RX + Glutathione <=> Halide + R-S-Glutathione (R03522, EC 2.5.1.18). Catalysed by glutathione S-transferase: LAB08_R47950, LAB08_R48710, LAB08_R58600, LAB08_R60180, yfcF (LAB08_R08660), LAB08_R13530, LAB08_R22450, gstA (LAB08_R23110).
R-S-Glutathione => R-S-Cysteinylglycine + L-Glutamate. R-S-Glutathione + H2O <=> R-S-Cysteinylglycine + L-Glutamate (R03916, EC 2.3.2.2). Catalysed by gamma-glutamyltranspeptidase / glutathione hydrolase: ggt.
R-S-Cysteinylglycine => S-Substituted L-cysteine + Glycine. R-S-Cysteinylglycine + H2O <=> S-Substituted L-cysteine + Glycine (R04951, EC 3.4.11.1, 3.4.11.2). Catalysed by leucyl aminopeptidase: LAB08_R09450; aminopeptidase N: pepN.
Glutathione <=> Cys-Gly + 5-Oxoproline (R11861, EC 4.3.2.7). Catalysed by glutathione-specific gamma-glutamylcyclotransferase: LAB08_R58320, LAB08_R39000.
NADP+ => NADPH. Isocitrate + NADP+ <=> 2-Oxoglutarate + CO2 + NADPH + H+ (R00267, EC 1.1.1.42). Catalysed by isocitrate dehydrogenase: icd (LAB08_R39310), LAB08_R39330.
NADP+ => NADPH. 6-Phospho-D-gluconate + NADP+ <=> D-Ribulose 5-phosphate + CO2 + NADPH + H+ (R01528, EC 1.1.1.44). Catalysed by 6-phosphogluconate dehydrogenase: gnd (LAB08_R30720).
NADP+ => NADPH. 6-Phospho-D-gluconate + NADP+ <=> 6-Phospho-2-dehydro-D-gluconate + NADPH + H+ (R02034, EC 1.1.1.43). Catalysed by phosphogluconate 2-dehydrogenase: LAB08_R27030.
NADP+ => NADPH. beta-D-Glucose 6-phosphate + NADP+ <=> D-Glucono-1,5-lactone 6-phosphate + NADPH + H+ (R02736, EC 1.1.1.363, 1.1.1.49). Catalysed by glucose-6-phosphate 1-dehydrogenase: zwf (LAB08_R48170), LAB08_R30710.
L-Ornithine => Putrescine. L-Ornithine <=> Putrescine + CO2 (R00670, EC 4.1.1.17). Catalysed by ornithine decarboxylase: LAB08_R07290, speF (LAB08_R33250).
Putrescine => Spermidine. S-Adenosylmethioninamine + Putrescine <=> 5'-Methylthioadenosine + Spermidine (R01920, EC 2.5.1.16). Catalysed by spermidine synthase: speE (LAB08_R43920), LAB08_R31350.
Cadaverine => Aminopropylcadaverine. S-Adenosylmethioninamine + Cadaverine <=> 5'-Methylthioadenosine + Aminopropylcadaverine (R08359, EC 2.5.1.16). Catalysed by spermidine synthase: speE, LAB08_R31350.

Modules complete in this genome:
Glutathione biosynthesis, glutamate => glutathione (M00118)
